A KEGG organism pathway
Organism: Microtus oregoni (creeping vole) (Eukaryotes > Animals > Mammals > Rodents)
The steps and any description are KEGG's general ones. This genome's genes are matched to them by orthology.

Interactions and regulation (reference wiring, genes placed by orthology):
  Key: -> activation, -| inhibition, => induced expression, =| repressed expression, --- binding, -+- dissociation, ..> indirect effect, -/- lost interaction, ... state change.
  Grm7 -> Gnai3 group (Gnai3, Gnai2, Gnao1, Gnb2, Gnb3, Gnb4, Gnb5, Gng2, Gng3, Gng4, Gng5, Gng7, Gng8, Gng10, Gng11, Gng12, Gng14, Gng13, Gngt1, Gngt2, 121434752 [GNAI], 121437910 [GNAI], 121458947 [GNAI], 121441334 [GNB1], 121443529 [GNB1], 121448045 [GNB1], 121432656 [GNG4], 121452966 [GNG5], 121447476 [GNG11], 121462469 [GNG13])
  Gnai3 group -> Kcnj3
  Gnai3 group -| Adcy1 group (Adcy1, Adcy2, Adcy4, Adcy5, Adcy6, Adcy7, Adcy8, Adcy9, 121439713 [ADCY3], 121439725 [ADCY3]); Cacna1a
  Adcy1 group -> 3',5'-Cyclic AMP
  3',5'-Cyclic AMP -> Prkacb/Prkaca
  Kcnj3 -| Cacna1a
  Lzts3 --- Shank1/Shank2/Shank3
  Shank1/Shank2/Shank3 --- Homer1/Homer2/Homer3
  Homer1/Homer2/Homer3 --- Homer1/Homer2/Homer3
  Homer1/Homer2/Homer3 --- Grm1/Grm5
  Grm1/Grm5 -> Grin1 group (Grin1, Grin2a, Grin2b, Grin2c, Grin2d, Grin3a, Grin3b); Trpc1; Gnaq; Gnas/121440831 [GNAS]
  Grm1/Grm5 --- Homer1/Homer2/Homer3
  Grm1/Grm5 --- Ncdn
  Grin1 group --- Dlg4
  Gnas/121440831 [GNAS] -> Adcy1 group
  Adcy1 group -> L-Glutamine
  L-Glutamine -> Prkacb/Prkaca
  Gnaq -> Plcb3 group (Plcb3, Plcb1, Plcb4, Plcb2)
  Plcb3 group -> D-myo-Inositol 1,4,5-trisphosphate; Diacylglycerol
  Diacylglycerol -> Prkca/Prkcb/Prkcg
  Prkca/Prkcb/Prkcg -> Pla2g4c group (Pla2g4c, Pla2g4a, Pla2g4f, Pla2g4d, Pla2g4e, 121465529 [PLA2G4]); Pld1/Pld2; Mapk3/Mapk1
  D-myo-Inositol 1,4,5-trisphosphate -> Itpr1/Itpr2/Itpr3
  Homer1/Homer2/Homer3 --- Itpr1/Itpr2/Itpr3
  Ppp3cb group (Ppp3cb, Ppp3ca, Ppp3cc, Ppp3r2, Ppp3r1) -> Grm1/Grm5
  L-Glutamate -> Grm5; Grm4/Grm8; Grm2; Grik1 group (Grik1, Grik2, Grik3, Grik4, Grik5); Gria1 group (Gria1, Gria2, Gria3, Gria4); Grin1 group; Grm1/Grm5; Grm4/Grm6; Grm7/Grm8
  Grm2 -> Gnai3 group; Grk3/Grk2
  Grm4/Grm8 -> Gnai3 group
  Grm2 -> Gnai2 group (Gnai3, Gnai2, Gnao1, 121434752 [GNAI], 121437910 [GNAI], 121458947 [GNAI])
  Gnai2 group -| Adcy1 group
  Grm7/Grm8 -> Gnai2 group
  Grm4/Grm6 -> Gnai2 group
  Calcium cation -> Prkca/Prkcb/Prkcg

Genes:
  Grk3 (121446010): beta-adrenergic receptor kinase 2 isoform X1 [K00910; EC 2.7.11.15]
  Grk2 (121454366): beta-adrenergic receptor kinase 1 [K00910; EC 2.7.11.15]
  Pld1 (121452721): phospholipase D1 isoform X1 [K01115; EC 3.1.4.4]
  Pld2 (121456999): phospholipase D2 isoform X1 [K01115; EC 3.1.4.4]
  121442192: glutaminase [K01425; EC 3.5.1.2]
  Gls2 (121456356): glutaminase [K01425; EC 3.5.1.2]
  Gls (121458974): glutaminase [K01425; EC 3.5.1.2]
  Glul (121455041): glutamine synthetase [K01915; EC 6.3.1.2]
  Prkca (121436286): protein kinase C alpha type [K02677; EC 2.7.11.13]
  Cacna1a (121455716): voltage-dependent P/Q-type calcium channel subunit alpha-1A [K04344]
  Prkacb (121451033): cAMP-dependent protein kinase catalytic subunit beta isoform X1 [K04345; EC 2.7.11.11]
  Prkaca (121455756): cAMP-dependent protein kinase catalytic subunit alpha [K04345; EC 2.7.11.11]
  Gng12 (121434081): guanine nucleotide-binding protein G(I)/G(S)/G(O) subunit gamma-12 [K04347]
  Gng14 (121447130): putative guanine nucleotide-binding protein G(I)/G(S)/G(O) subunit gamma-14 [K04347]
  Ppp3cb (121438600): serine/threonine-protein phosphatase 2B catalytic subunit beta isoform isoform X1 [K04348; EC 3.1.3.16]
  Ppp3ca (121453244): serine/threonine-protein phosphatase 2B catalytic subunit alpha isoform isoform X1 [K04348; EC 3.1.3.16]
  Ppp3cc (121461739): serine/threonine-protein phosphatase 2B catalytic subunit gamma isoform isoform X1 [K04348; EC 3.1.3.16]
  Mapk3 (121458143): mitogen-activated protein kinase 3 [K04371; EC 2.7.11.24]
  Mapk1 (121464725): mitogen-activated protein kinase 1 [K04371; EC 2.7.11.24]
  Gnao1 (121446774): guanine nucleotide-binding protein G(o) subunit alpha isoform X1 [K04534]
  121441334: guanine nucleotide-binding protein G(I)/G(S)/G(T) subunit beta-1-like [K04536]
  121443529: guanine nucleotide-binding protein G(I)/G(S)/G(T) subunit beta-1 [K04536]
  121448045: guanine nucleotide-binding protein G(I)/G(S)/G(T) subunit beta-1 [K04536]
  Gnb2 (121445292): guanine nucleotide-binding protein G(I)/G(S)/G(T) subunit beta-2 [K04537]
  Gnb4 (121452935): guanine nucleotide-binding protein subunit beta-4 isoform X1 [K04538]
  Gnb5 (121466217): guanine nucleotide-binding protein subunit beta-5 [K04539]
  Gng3 (121454312): guanine nucleotide-binding protein G(I)/G(S)/G(O) subunit gamma-3 [K04540]
  121432656: guanine nucleotide-binding protein G(I)/G(S)/G(O) subunit gamma-4 [K04541]
  Gng4 (121432753): guanine nucleotide-binding protein G(I)/G(S)/G(O) subunit gamma-4 [K04541]
  Gng5 (121447724): guanine nucleotide-binding protein G(I)/G(S)/G(O) subunit gamma-5 [K04542]
  121452966: guanine nucleotide-binding protein G(I)/G(S)/G(O) subunit gamma-5 [K04542]
  Gng7 (121459792): guanine nucleotide-binding protein G(I)/G(S)/G(O) subunit gamma-7 [K04543]
  Gng8 (121450195): guanine nucleotide-binding protein G(I)/G(S)/G(O) subunit gamma-8 [K04544]
  Gng10 (121451544): guanine nucleotide-binding protein G(I)/G(S)/G(O) subunit gamma-10 [K04545]
  121447476: guanine nucleotide-binding protein G(I)/G(S)/G(O) subunit gamma-11 [K04546]
  Gng11 (121463435): guanine nucleotide-binding protein G(I)/G(S)/G(O) subunit gamma-11 [K04546]
  121462469: guanine nucleotide-binding protein G(I)/G(S)/G(O) subunit gamma-13 [K04547]
  Gng13 (121463952): guanine nucleotide-binding protein G(I)/G(S)/G(O) subunit gamma-13 [K04547]
  Gngt1 (121463507): guanine nucleotide-binding protein G(T) subunit gamma-T1 [K04548]
  Gngt2 (121456481): guanine nucleotide-binding protein G(I)/G(S)/G(O) subunit gamma-T2 [K04549]
  Grm1 (121466446): metabotropic glutamate receptor 1 [K04603]
  Grm5 (121457717): metabotropic glutamate receptor 5 isoform X1 [K04604]
  Grm2 (121464523): metabotropic glutamate receptor 2 [K04605]
  Grm4 (121435466): metabotropic glutamate receptor 4 [K04607]
  Grm6 (121456673): metabotropic glutamate receptor 6 [K04608]
  Grm7 (121434639): metabotropic glutamate receptor 7 [K04609]
  Grm8 (121463509): metabotropic glutamate receptor 8 [K04610]
  121434752: guanine nucleotide-binding protein G(i) subunit alpha-1 [K04630]
  121437910: guanine nucleotide-binding protein G(i) subunit alpha-3 [K04630]
  Gnai3 (121446778): guanine nucleotide-binding protein G(i) subunit alpha-3 [K04630]
  121458947: guanine nucleotide-binding protein G(i) subunit alpha-1 [K04630]
  Gnai2 (121464390): guanine nucleotide-binding protein G(i) subunit alpha-2 [K04630]
  Gnas (121440830): guanine nucleotide-binding protein G(s) subunit alpha isoforms XLas isoform X1 [K04632]
  121440831: neuroendocrine secretory protein 55-like [K04632]
  Gnaq (121454687): guanine nucleotide-binding protein G(q) subunit alpha [K04634]
  Cacna1c (121441414): voltage-dependent L-type calcium channel subunit alpha-1C isoform X1 [K04850]
  Cacna1d (121454953): voltage-dependent L-type calcium channel subunit alpha-1D isoform X1 [K04851]
  Itpr1 (121440758): inositol 1,4,5-trisphosphate receptor type 1 isoform X1 [K04958]
  Itpr2 (121433763): inositol 1,4,5-trisphosphate receptor type 2 [K04959]
  Itpr3 (121435401): inositol 1,4,5-trisphosphate receptor type 3 isoform X1 [K04960]
  Trpc1 (121464475): transient receptor potential cation channel subfamily C member 1 [K04964]
  Kcnj3 (121433213): G protein-activated inward rectifier potassium channel 1 [K04997]
  Gria1 (121456665): glutamate receptor 1 isoform X1 [K05197]
  Gria2 (121452885): glutamate receptor 2 isoform X1 [K05198]
  Gria3 (121439510): glutamate receptor 3 isoform X1 [K05199]
  Gria4 (121451688): glutamate receptor 4 isoform X1 [K05200]
  Grik1 (121465338): glutamate receptor, ionotropic kainate 1 [K05201]
  Grik2 (121449276): glutamate receptor, ionotropic kainate 2 [K05202]
  Grik3 (121448037): glutamate receptor, ionotropic kainate 3 [K05203]
  Grik4 (121451797): glutamate receptor, ionotropic kainate 4 [K05204]
  Grik5 (121450101): glutamate receptor, ionotropic kainate 5 [K05205]
  Grin1 (121462706): glutamate receptor ionotropic, NMDA 1 isoform X1 [K05208]
  Grin2a (121463917): glutamate receptor ionotropic, NMDA 2A [K05209]
  Grin2b (121433987): glutamate receptor ionotropic, NMDA 2B [K05210]
  Grin2c (121436304): glutamate receptor ionotropic, NMDA 2C [K05211]
  Grin2d (121451796): glutamate receptor ionotropic, NMDA 2D [K05212]
  Grin3a (121451752): glutamate receptor ionotropic, NMDA 3A [K05213]
  Grin3b (121459511): glutamate receptor ionotropic, NMDA 3B [K05214]
  Slc1a1 (121454007): solute carrier family 1 (neuronal/epithelial high affinity glutamate transporter), member 1 [K05612]
  Slc1a2 (121465672): excitatory amino acid transporter 2 isoform X1 [K05613]
  Slc1a3 (121432952): excitatory amino acid transporter 1 [K05614]
  Slc1a6 (121432371): solute carrier family 1 (high affinity glutamate/aspartate transporter), member 6 [K05617]
  Slc1a7 (121448478): solute carrier family 1 (glutamate transporter), member 7 [K05618]
  Plcb3 (121454560): 1-phosphatidylinositol 4,5-bisphosphate phosphodiesterase beta-3 [K05858; EC 3.1.4.11]
  Plcb1 (121460033): 1-phosphatidylinositol 4,5-bisphosphate phosphodiesterase beta-1 isoform X1 [K05858; EC 3.1.4.11]
  Plcb4 (121460541): 1-phosphatidylinositol 4,5-bisphosphate phosphodiesterase beta-4 isoform X1 [K05858; EC 3.1.4.11]
  Plcb2 (121465646): 1-phosphatidylinositol 4,5-bisphosphate phosphodiesterase beta-2 isoform X1 [K05858; EC 3.1.4.11]
  Ppp3r2 (121451753): calcineurin subunit B type 2 [K06268]
  Ppp3r1 (121459616): calcineurin subunit B type 1 [K06268]
  Gnb3 (121437224): guanine nucleotide-binding protein G(I)/G(S)/G(T) subunit beta-3 [K07825]
  Gng2 (121438645): guanine nucleotide-binding protein G(I)/G(S)/G(O) subunit gamma-2 [K07826]
  Adcy1 (121459308): adenylate cyclase type 1 [K08041; EC 4.6.1.1]
  Adcy2 (121433645): adenylate cyclase type 2 [K08042; EC 4.6.1.1]
  121439713: adenylate cyclase 3 [K08043; EC 4.6.1.1]
  121439725: adenylate cyclase 3 [K08043; EC 4.6.1.1]
  Adcy4 (121434995): adenylate cyclase type 4 [K08044; EC 4.6.1.1]
  Adcy5 (121461694): adenylate cyclase type 5 [K08045; EC 4.6.1.1]
  Adcy6 (121441427): adenylate cyclase type 6 isoform X1 [K08046; EC 4.6.1.1]
  Adcy7 (121446853): adenylate cyclase type 7 [K08047; EC 4.6.1.1]
  Adcy8 (121461516): adenylate cyclase type 8 isoform X1 [K08048; EC 4.6.1.1]
  Adcy9 (121463621): adenylate cyclase type 9 isoform X1 [K08049; EC 4.6.1.1]
  Dlg4 (121456539): disks large homolog 4 isoform X1 [K11828]
  Slc17a7 (121447312): MFS transporter, ACS family, solute carrier family 17 (sodium-dependent inorganic phosphate cotransporter), member 6/7/8 [K12302]
  Slc17a6 (121451483): MFS transporter, ACS family, solute carrier family 17 (sodium-dependent inorganic phosphate cotransporter), member 6/7/8 [K12302]
  Slc17a8 (121461058): MFS transporter, ACS family, solute carrier family 17 (sodium-dependent inorganic phosphate cotransporter), member 6/7/8 [K12302]
  Slc38a3 (121464301): solute carrier family 38 (sodium-coupled neutral amino acid transporter), member 3 [K13576]
  Slc38a2 (121441380): solute carrier family 38 (sodium-coupled neutral amino acid transporter), member 2 [K14207]
  Slc38a1 (121441486): solute carrier family 38 (sodium-coupled neutral amino acid transporter), member 1 [K14990]
  Shank1 (121446534): SH3 and multiple ankyrin repeat domains protein [K15009]
  Shank2 (121457870): SH3 and multiple ankyrin repeat domains protein [K15009]
  Shank3 (121461025): SH3 and multiple ankyrin repeat domains protein [K15009]
  Homer1 (121455651): homer [K15010]
  Homer2 (121459788): homer [K15010]
  Homer3 (121462633): homer [K15010]
  Pla2g4c (121449910): cytosolic phospholipase A2 gamma [K16342; EC 3.1.1.4]
  Pla2g4a (121455158): cytosolic phospholipase A2 [K16342; EC 3.1.1.4]
  121465529: cytosolic phospholipase A2 [K16342; EC 3.1.1.4]
  Pla2g4f (121465746): cytosolic phospholipase A2 zeta isoform X1 [K16342; EC 3.1.1.4]
  Pla2g4d (121465816): cytosolic phospholipase A2 delta [K16342; EC 3.1.1.4]
  Pla2g4e (121465889): cytosolic phospholipase A2 epsilon isoform X1 [K16342; EC 3.1.1.4]
  Prkcb (121458065): protein kinase C beta type [K19662; EC 2.7.11.13]
  Prkcg (121449728): protein kinase C gamma type [K19663; EC 2.7.11.13]
  Lzts3 (121460198): leucine zipper putative tumor suppressor 3 [K26472]
  Ncdn (121448462): neurochondrin [K27819]

Name of this pathway: Glutamatergic synapse - Microtus oregoni (creeping vole)
KEGG pathway morg04724
Class: Organismal Systems > Nervous system
